Path2Models BMID000000141541: Tyrosine metabolism
Organism: Drosophila willistoni
22 reactions and 15 genes.
The model assigns no subsystems; reactions are grouped by the KEGG pathway of their KEGG reaction, so a group may be only a fragment of its pathway. Arrows are two-way because the pipeline did not curate directions.

1. L-tyrosine:2-oxoglutarate aminotransferase (MNXR32524_i), EC 2.6.1.1, 2.6.1.5, 2.6.1.57, 2.6.1.9
   2-oxoglutarate + L-tyrosine zwitterion <-> 3-(4-hydroxyphenyl)pyruvate + L-glutamate  (intracellular)
   Genes: Tat or Got1 or Got2

2. 4-Hydroxyphenylpyruvate:oxygen oxidoreductase (hydroxylating,decarboxylating) (MNXR120_i), EC 1.13.11.27
   CO(2) + homogentisate <-> 3-(4-hydroxyphenyl)pyruvate + dioxygen  (intracellular)
   Genes: LOC6646374

3. L-Tyrosine:oxygen oxidoreductase (deaminating) (MNXR14134_i), EC 1.4.3.2
   H(+) + H2O + dioxygen + L-tyrosine zwitterion <-> H(+) + NH4(+) + 3-(4-hydroxyphenyl)pyruvate + hydrogen peroxide  (intracellular)
   Genes: Tat or Got1 or Got2

4. L-tyrosine:pyruvate aminotransferase (MNXR18726_i), EC 2.6.1.58
   pyruvate + L-tyrosine zwitterion <-> 3-(4-hydroxyphenyl)pyruvate + L-alanine zwitterion  (intracellular)
   Genes: Tat or Got1 or Got2

5. L-Normetanephrine:oxygen oxidoreductase (deaminating) (copper-containing) (MNXR55694_i), EC 1.4.3.4
   H2O + dioxygen + L-Normetanephrine <-> NH4(+) + 3-methoxy-4-hydroxyphenylglycolaldehyde + hydrogen peroxide  (intracellular)
   Genes: shps

6. L-Metanephrine:oxygen oxidoreductase (deaminating) (flavin-containing) (MNXR56292_i), EC 1.4.3.4
   H(+) + H2O + dioxygen + Metanephrine <-> H(+) + 3-methoxy-4-hydroxyphenylglycolaldehyde + hydrogen peroxide + methylammonium  (intracellular)
   Genes: shps

7. 4-[(1R)-1-Hydroxy-2-(methylamino)ethyl]-1,2-benzenediol:oxygen oxidoreductase(deaminating)(flavin-containing) (MNXR54917_i), EC 1.4.3.4
   H2O + R-adrenaline + dioxygen <-> 3,4-dihydroxymandelaldehyde + hydrogen peroxide + methylammonium  (intracellular)
   Genes: shps

8. 4-[(1R)-2-Amino-1-hydroxyethyl]-1,2-benzenediol:oxygen oxidoreductase(deaminating)(flavin-containing) (MNXR54918_i), EC 1.4.3.4
   H(+) + H2O + dioxygen + noradrenaline <-> H(+) + NH4(+) + 3,4-dihydroxymandelaldehyde + hydrogen peroxide  (intracellular)
   Genes: shps

9. 3,4-dihydroxyphenylethyleneglycol:NAD+ oxidoreductase (MNXR111_i), EC 1.1.1.1
   3,4-dihydroxyphenylethyleneglycol + NAD(+) <-> H(+) + NADH(2-) + 3,4-dihydroxymandelaldehyde  (intracellular)
   Genes: Fdh or LOC6643501

10. 4-(2-Aminoethyl)-1,2-benzenediol:oxygen oxidoreductase(deaminating)(flavin-containing) (MNXR222_i), EC 1.4.3.21, 1.4.3.4, 1.4.3.6, 1.4.9.2
   H2O + dopamine + dioxygen <-> 3,4-dihydroxyphenylacetaldehyde + NH4(+) + hydrogen peroxide  (intracellular)
   Genes: shps

11. 3-Methoxytyramine:oxygen oxidoreductase (deaminating) (copper-containing) (MNXR179_i), EC 1.4.3.4
   H2O + 3-methoxytyramine + dioxygen <-> NH4(+) + hydrogen peroxide + (4-hydroxy-3-methoxyphenyl)acetaldehyde  (intracellular)
   Genes: shps

12. Tyramine:oxygen oxidoreductase(deaminating)(flavin-containing) (MNXR5174_i), EC 1.4.3.21, 1.4.3.22, 1.4.3.4, 1.4.3.6, 1.4.9.2
   H2O + dioxygen + tyramine <-> NH4(+) + hydrogen peroxide + (4-hydroxyphenyl)acetaldehyde  (intracellular)
   Genes: shps

13. 3,4-dihydroxyphenetylamine,ascorbate:oxygen oxidoreductase (beta-hydroxylating) (MNXR55293_i), EC 1.14.17.1
   H(+) + H2O + L-dehydroascorbate + noradrenaline <-> ascorbate + dopamine + dioxygen  (intracellular)
   Genes: Tbh

14. 3,4-Dihydroxy-L-phenylalanine carboxy-lyase (MNXR159_i), EC 4.1.1.25, 4.1.1.28
   H(+) + L-dopa zwitterion <-> CO(2) + dopamine  (intracellular)
   Genes: LOC6644461

15. L-tyrosine carboxy-lyase (tyramine-forming) (MNXR5171_i), EC 4.1.1.25, 4.1.1.28
   H(+) + L-tyrosine zwitterion <-> CO(2) + tyramine  (intracellular)
   Genes: LOC6644461

16. Homogentisate:oxygen 1,2-oxidoreductase (decyclizing) (MNXR2959_i), EC 1.13.11.5
   H(+) + 4-maleylacetoacetate <-> homogentisate + dioxygen  (intracellular)
   Genes: hgo

17. L-Tyrosine,tetrahydrobiopterin:oxygen oxidoreductase (3-hydroxylating) (MNXR5581_i), EC 1.14.16.2
   5,6,7,8-tetrahydrobiopterin + dioxygen + L-tyrosine zwitterion <-> H2O + D-erythro-7,8-dihydrobiopterin + L-dopa zwitterion  (intracellular)
   Genes: ple

18. 1,2-Benzenediol:oxygen oxidoreductase (MNXR55970_i), EC 1.10.3.1, 1.14.18.1
   dioxygen + 2 L-tyrosine zwitterion <-> 2 L-dopa zwitterion  (intracellular)
   Genes: ple

19. 3-fumarylpyruvate fumarylhydrolase (MNXR14732_i), EC 3.7.1.-, 3.7.1.20, 3.7.1.5
   H2O + 3-fumarylpyruvate <-> H(+) + pyruvate + fumarate(2-)  (intracellular)
   Genes: LOC6647139

20. 4-fumarylacetoacetate fumarylhydrolase (MNXR2339_i), EC 3.7.1.2
   H2O + 4-fumarylacetoacetate(2-) <-> H(+) + acetoacetate + fumarate(2-)  (intracellular)
   Genes: Faa

21. 4-Maleylacetoacetate cis-trans-isomerase (MNXR3379_i), EC 5.2.1.2
   4-maleylacetoacetate <-> 4-fumarylacetoacetate(2-)  (intracellular)
   Genes: LOC6647764

22. R03943 (MNXR41372_i), EC 2.1.1.-
   H(+) + S-adenosyl-L-homocysteine + Hordenine <-> S-adenosyl-L-methionine + N-methyltyraminium  (intracellular)
   Genes: HemK1

Genes: LOC6646374, Tat, Got1, Got2, shps, Fdh, LOC6643501, Tbh, LOC6644461, LOC6647139, LOC6647764, hgo, ple, HemK1, Faa